Protoporphyrin-IX biosynthesis in Flavonifractor plautii 1_3_50AFAA

Class: Porphyrin-containing compound metabolism. Proteins placed by automatic annotation (unreviewed entries).

Sub-pathway: 5-aminolevulinate from L-glutamyl-tRNA(Glu)
Step 1 of 2: glutamyl-tRNA reductase (EC 1.2.1.70); precorrin-2 dehydrogenase (EC 1.3.1.76). Genes: hemA (HMPREF9460_02391, A0A096DBP9)
  (S)-4-amino-5-oxopentanoate + tRNA(Glu) + NADP(+) = L-glutamyl-tRNA(Glu) + NADPH + H(+) [RHEA:12344]
  precorrin-2 + NAD(+) = sirohydrochlorin + NADH + 2 H(+) [RHEA:15613]
Step 2 of 2: glutamate-1-semialdehyde 2,1-aminomutase (EC 5.4.3.8). Genes: hemL (HMPREF9460_02397, A0A096B786)
  (S)-4-amino-5-oxopentanoate = 5-aminolevulinate [RHEA:14265]

Sub-pathway: coproporphyrinogen-III from 5-aminolevulinate
Step 1 of 4: porphobilinogen synthase (EC 4.2.1.24). Genes: HMPREF9460_02396 (A0A096DBM0)
  2 5-aminolevulinate = porphobilinogen + 2 H2O + H(+) [RHEA:24064]
Step 3 of 4: uroporphyrinogen-III synthase (EC 4.2.1.75). Genes: HMPREF9460_02395 (A0A096B680)
  hydroxymethylbilane = uroporphyrinogen III + H2O [RHEA:18965]
